Thiamine diphosphate biosynthesis in Dimorphilus gyrociliatus

Class: Cofactor biosynthesis. Proteins placed by automatic annotation (unreviewed entries).

Sub-pathway: thiamine diphosphate from thiamine
Step 1 of 1: thiamine diphosphokinase (EC 2.7.6.2). Genes: DGYR_LOCUS4487 (A0A7I8VIC2)
  thiamine + ATP = thiamine diphosphate + AMP + H(+) [RHEA:11576]
